Organism: Brachybacterium avium. Proteins placed by automatic annotation (unreviewed entries).

Member: glucuronate isomerase (EC 5.3.1.12). Genes: CFK39_07880 (A0A220UCD6)
  D-glucuronate = D-fructuronate [RHEA:13049]

Pathway: pentose and glucuronate interconversion (carbohydrate metabolism) in Brachybacterium avium.
